Organism: Erigeron canadensis
Source: MapMan bin assignment (PLAZA 5.0)

Genes assigned to this bin (7):
ECA232G0473 ECA236G4044 ECA236G4330 ECA246G3664 ECA236G0702 ECA240G2196 ECA238G2531

MapMan bin: Nutrient uptake > metal homeostasis > reduction-based strategy uptake > metal ion-chelate reductase (FRO)
Identifier: 25.4.1.1
Parent bin: Nutrient uptake > metal homeostasis > reduction-based strategy uptake
